Carbohydrate-active enzymes of one genome, by CAZy family (locus or protein name [GenBank protein]).
Glycoside Hydrolases (GH) in 40 proteins; GlycosylTransferases (GT) in 26 proteins; Carbohydrate Esterases (CE) in 1 proteins; Carbohydrate-Binding Modules (CBM) in 5 proteins

GH1
  CGZ81_05360 [ASN46629.1]
  CGZ81_06175 [ASN46782.1]
  CGZ81_06120 [ASN46771.1]
  CGZ81_09455 [ASN47407.1]
  CGZ81_02680 [ASN46157.1]
  CGZ81_06155 [ASN46778.1]
  CGZ81_00255 [ASN45702.1]
  CGZ81_08455 [ASN47210.1]
GH2
  CGZ81_08945 [ASN47308.1]
GH4
  CGZ81_00165 [ASN45684.1]
GH8
  CGZ81_02110 [ASN46048.1]
GH13
  CGZ81_04265 (GtfA) [ASN46425.1]
  CGZ81_05175 [ASN46593.1]
  CGZ81_08820 (GtfA) [ASN47283.1]
  CGZ81_01035 [ASN45850.1]
  CGZ81_06785 (TreC) [ASN46897.1]
  CGZ81_02870 [ASN46194.1]
GH25
  CGZ81_04825 [ASN46525.1]
  CGZ81_07400 [ASN47011.1]
  CGZ81_01260 [ASN45893.1]
GH31
  CGZ81_00750 [ASN45797.1]
  CGZ81_02295 [ASN46083.1]
  CGZ81_08450 [ASN47209.1]
GH32
  CGZ81_03580 [ASN46327.1]
  CGZ81_04255 [ASN46423.1]
GH36
  CGZ81_08870 (fragment) [ASN47293.1]
  CGZ81_08825 [ASN47284.1]
GH42
  CGZ81_08445 [ASN47507.1]
  CGZ81_08925 [ASN47304.1]
GH65
  CGZ81_01025 [ASN45848.1]
GH73
  CGZ81_04365 [ASN46440.1]
  CGZ81_02445 [ASN46112.1]
GH78
  CGZ81_08975 [ASN47314.1]
GH140
  CGZ81_09010 [ASN47321.1]
GH170
  CGZ81_01155 [ASN45872.1]
  CGZ81_00240 [ASN45699.1]
  CGZ81_07865 [ASN47100.1]
GT2
  CGZ81_00370 [ASN45722.1]
  CGZ81_02190 [ASN46062.1]
  CGZ81_00385 [ASN45725.1]
  CGZ81_02105 [ASN46047.1]
  CGZ81_08715 [ASN47262.1]
  CGZ81_02430 [ASN46109.1]
  CGZ81_08075 [ASN47141.1]
GT4
  CGZ81_03955 [ASN46370.1]
  CGZ81_06790 (fragment) [ASN46898.1]
  CGZ81_00375 (fragment) [ASN45723.1]
  CGZ81_03950 [ASN46369.1]
  CGZ81_04320 [ASN46432.1]
GT5
  CGZ81_05165 [ASN46591.1]
GT8
  CGZ81_01935 [ASN46016.1]
  CGZ81_01930 [ASN46015.1]
  CGZ81_01925 [ASN46014.1]
GT26
  CGZ81_04315 [ASN46431.1]
GT28
  CGZ81_05795 (MurG) [ASN46710.1]
GT32
  CGZ81_04350 [ASN46438.1]
GT35
  CGZ81_05170 [ASN46592.1]
GT51
  CGZ81_09540 [ASN47424.1]
  CGZ81_07500 [ASN47029.1]
GT111
  CGZ81_00390 [ASN45726.1]
GT119
  CGZ81_05915 [ASN47494.1]
  CGZ81_05655 [ASN46683.1]
GT131
  CGZ81_00365 [ASN45721.1]
CE9
  CGZ81_02300 (NagA) [ASN46084.1]
CBM34+GH13
  CGZ81_01030 [ASN45849.1]
CBM41+CBM48+GH13
  CGZ81_00275 (PulA) [ASN45706.1]
CBM48+GH13
  CGZ81_05150 [ASN46588.1]
CBM50
  CGZ81_06555 [ASN46853.1]

Name of this entry: Lactobacillus acidophilus ATCC 53544.